Pathway: Carbon fixation in photosynthetic organisms - Roseovarius mucosus
KEGG pathway rmm00710
Organism: Roseovarius mucosus (Prokaryotes > Bacteria > Alphaproteobacteria > Roseovarius)
Derived from the reference map by orthology, which does not show that the pathway is active here.
Only part of this genome's gene assignments is listed here.
Class: Metabolism > Energy metabolism

## CAM (Crassulacean acid metabolism), light (module M00169, complete in this genome)
1) (S)-Malate <=> Pyruvate + CO2. (S)-Malate + NADP+ <=> Pyruvate + CO2 + NADPH + H+ (R00216, EC 1.1.1.40). Catalysed by malate dehydrogenase (oxaloacetate-decarboxylating)(NADP+): maeB (ROSMUCSMR3_03809).
2) Pyruvate => Phosphoenolpyruvate. ATP + Pyruvate + Orthophosphate <=> AMP + Phosphoenolpyruvate + Diphosphate (R00206, EC 2.7.9.1). Catalysed by pyruvate, orthophosphate dikinase: ppdK (ROSMUCSMR3_03648).

## Reductive pentose phosphate cycle (Calvin cycle) (module M00165, partly present)
1) CO2 + D-Ribulose 1,5-bisphosphate => 3-Phospho-D-glycerate. Reaction R00024.
2) 3-Phospho-D-glycerate => 3-Phospho-D-glyceroyl phosphate. ATP + 3-Phospho-D-glycerate <=> ADP + 3-Phospho-D-glyceroyl phosphate (R01512, EC 2.7.2.3). Catalysed by phosphoglycerate kinase: pgk (ROSMUCSMR3_00702).
3) 3-Phospho-D-glyceroyl phosphate => D-Glyceraldehyde 3-phosphate. D-Glyceraldehyde 3-phosphate + Orthophosphate + NAD+ <=> 3-Phospho-D-glyceroyl phosphate + NADH + H+ (R01061, EC 1.2.1.12). Catalysed by glyceraldehyde 3-phosphate dehydrogenase (phosphorylating): gapA (ROSMUCSMR3_03806).
4) D-Glyceraldehyde 3-phosphate <=> Glycerone phosphate (R01015, EC 5.3.1.1). Catalysed by triosephosphate isomerase (TIM): tpiA (ROSMUCSMR3_00395).
5) D-Glyceraldehyde 3-phosphate + Glycerone phosphate => D-Fructose 1,6-bisphosphate. D-Fructose 1,6-bisphosphate <=> Glycerone phosphate + D-Glyceraldehyde 3-phosphate (R01068, EC 4.1.2.13). Catalysed by fructose-bisphosphate aldolase, class I: fda (ROSMUCSMR3_00703).
6) D-Fructose 1,6-bisphosphate => D-Fructose 6-phosphate. D-Fructose 1,6-bisphosphate + H2O <=> D-Fructose 6-phosphate + Orthophosphate (R00762, EC 3.1.3.11). Catalysed by fructose-1,6-bisphosphatase II / sedoheptulose-1,7-bisphosphatase: glpX (ROSMUCSMR3_00956).
7) D-Fructose 6-phosphate + D-Glyceraldehyde 3-phosphate <=> D-Erythrose 4-phosphate + D-Xylulose 5-phosphate (R01067, EC 2.2.1.1). Catalysed by transketolase: tktA (ROSMUCSMR3_00727).
8) D-Erythrose 4-phosphate + Glycerone phosphate => Sedoheptulose 1,7-bisphosphate. Sedoheptulose 1,7-bisphosphate <=> Glycerone phosphate + D-Erythrose 4-phosphate (R01829, EC 4.1.2.13). Catalysed by fructose-bisphosphate aldolase, class I: fda.
9) From the product of step 7: D-Erythrose 4-phosphate + D-Fructose 6-phosphate => Sedoheptulose 7-phosphate + D-Glyceraldehyde 3-phosphate. Sedoheptulose 7-phosphate + D-Glyceraldehyde 3-phosphate <=> D-Erythrose 4-phosphate + D-Fructose 6-phosphate (R08575, EC 2.2.1.2). Catalysed by transaldolase: tal (ROSMUCSMR3_03851).
10) From the product of step 8: Sedoheptulose 1,7-bisphosphate => Sedoheptulose 7-phosphate. Sedoheptulose 1,7-bisphosphate + H2O <=> Sedoheptulose 7-phosphate + Orthophosphate (R01845, EC 3.1.3.11, 3.1.3.37). Catalysed by fructose-1,6-bisphosphatase II / sedoheptulose-1,7-bisphosphatase: glpX.
11) Sedoheptulose 7-phosphate + D-Glyceraldehyde 3-phosphate <=> D-Ribose 5-phosphate + D-Xylulose 5-phosphate (R01641, EC 2.2.1.1). Catalysed by transketolase: tktA.
12) D-Ribose 5-phosphate <=> D-Ribulose 5-phosphate (R01056, EC 5.3.1.6). Catalysed by ribose 5-phosphate isomerase A: rpiA (ROSMUCSMR3_01284).
13) From the product of step 11: D-Xylulose 5-phosphate => D-Ribulose 5-phosphate. D-Ribulose 5-phosphate <=> D-Xylulose 5-phosphate (R01529, EC 5.1.3.1). Catalysed by ribulose-phosphate 3-epimerase: rpe (ROSMUCSMR3_02520).
14) D-Ribulose 5-phosphate => D-Ribulose 1,5-bisphosphate. Reaction R01523.

## Further reactions
Oxaloacetate => (S)-Malate. (S)-Malate + NAD+ <=> Oxaloacetate + NADH + H+ (R00342, EC 1.1.1.37). Catalysed by malate dehydrogenase: mdh (ROSMUCSMR3_02508).
Oxaloacetate => Phosphoenolpyruvate. ATP + Oxaloacetate <=> ADP + Phosphoenolpyruvate + CO2 (R00341, EC 4.1.1.49). Catalysed by phosphoenolpyruvate carboxykinase (ATP): pckA (ROSMUCSMR3_03237), pckA (ROSMUCSMR3_03464).

## Modules complete in this genome
CAM (Crassulacean acid metabolism), light (M00169)
